# Vesicle trafficking > endocytic trafficking > ubiquitylated cargo adaptation > cargo deubiquitination > deubiquitinase recruiting protein (BRO1)

Organism: Brassica rapa
Source: MapMan bin assignment (PLAZA 5.0)

Genes assigned to this bin (2):
- BraA06t24294Z
- BraA09t41528Z

Identifier: 22.4.3.2.2
Parent bin: Vesicle trafficking > endocytic trafficking > ubiquitylated cargo adaptation > cargo deubiquitination
